MapMan bin: Solute transport > carrier-mediated transport > APC superfamily > APC family > cationic amino acid transporter (CAT)
Species: Arabidopsis thaliana
Database: MapMan bin assignment (PLAZA 5.0)
Identifier: 24.2.3.5.2
Parent bin: Solute transport > carrier-mediated transport > APC superfamily > APC family

Genes assigned to this bin (9):
CAT7, CAT4, CAT3, CAT6, CAT9, AAT1, CAT2, CAT5, CAT8
